Thiamine diphosphate biosynthesis in Acetilactobacillus jinshanensis

Class: Cofactor biosynthesis. Proteins placed by automatic annotation (unreviewed entries).

Member: tRNA uracil 4-sulfurtransferase (EC 2.8.1.4). Genes: thiI (ELX58_06500, A0A4P6ZMB4)
  [ThiI sulfur-carrier protein]-S-sulfanyl-L-cysteine + a uridine in tRNA + 2 reduced [2Fe-2S]-[ferredoxin] + ATP + H(+) = [ThiI sulfur-carrier protein]-L-cysteine + a 4-thiouridine in tRNA + 2 oxidized [2Fe-2S]-[ferredoxin] + AMP + diphosphate [RHEA:24176]
  [ThiS sulfur-carrier protein]-C-terminal Gly-Gly-AMP + S-sulfanyl-L-cysteinyl-[cysteine desulfurase] + AH2 = [ThiS sulfur-carrier protein]-C-terminal-Gly-aminoethanethioate + L-cysteinyl-[cysteine desulfurase] + A + AMP + 2 H(+) [RHEA:43340]
